Organism: Schrenkiella parvula
Source: MapMan bin assignment (PLAZA 5.0)

Genes assigned to this bin (6):
Sp5g14850, Sp6g23830, Sp6g20940, Sp6g20930, Sp4g20230, Sp5g14840

MapMan bin: Nutrient uptake > metal homeostasis > copper > uptake transport > copper transporter (COPT)
Identifier: 25.4.3.2.1
Parent bin: Nutrient uptake > metal homeostasis > copper > uptake transport
